Lipoprotein biosynthesis (signal peptide cleavage) in Boudabousia tangfeifanii

Class: Protein modification. Proteins placed by automatic annotation (unreviewed entries).

Other members. Genes: lspA (BK816_05625, A0A1D9MMI0)
